L-histidine biosynthesis in Paenilisteria weihenstephanensis

Class: Amino-acid biosynthesis. Proteins placed by automatic annotation (unreviewed entries).

Sub-pathway: L-histidine from 5-phospho-alpha-D-ribose 1-diphosphate
Step 1 of 9: ATP phosphoribosyltransferase (EC 2.4.2.17). Genes: hisG (UE46_13615, A0A1S7FX44)
  1-(5-phospho-beta-D-ribosyl)-ATP + diphosphate = 5-phospho-alpha-D-ribose 1-diphosphate + ATP [RHEA:18473]
Step 2 of 9: phosphoribosyl-ATP diphosphatase (EC 3.6.1.31). Genes: hisE (UE46_13650, A0A1S7FYW3)
  1-(5-phospho-beta-D-ribosyl)-ATP + H2O = 1-(5-phospho-beta-D-ribosyl)-5'-AMP + diphosphate + H(+) [RHEA:22828]
Step 3 of 9: phosphoribosyl-AMP cyclohydrolase (EC 3.5.4.19); phosphoribosyl-ATP diphosphatase (EC 3.6.1.31). Genes: hisI (UE46_13645, A0A1S7FX10)
  1-(5-phospho-beta-D-ribosyl)-5'-AMP + H2O = 1-(5-phospho-beta-D-ribosyl)-5-[(5-phospho-beta-D-ribosylamino)methylideneamino]imidazole-4-carboxamide [RHEA:20049]
  1-(5-phospho-beta-D-ribosyl)-ATP + H2O = 1-(5-phospho-beta-D-ribosyl)-5'-AMP + diphosphate + H(+) [RHEA:22828]
Step 4 of 9: 1-(5-phosphoribosyl)-5-[(5-phosphoribosylamino)methylideneamino]imidazole-4-carboxamide isomerase (EC 5.3.1.16). Genes: hisA (UE46_13635, A0A1S7FWZ5)
  1-(5-phospho-beta-D-ribosyl)-5-[(5-phospho-beta-D-ribosylamino)methylideneamino]imidazole-4-carboxamide = 5-[(5-phospho-1-deoxy-D-ribulos-1-ylimino)methylamino]-1-(5-phospho-beta-D-ribosyl)imidazole-4-carboxamide [RHEA:15469]
Step 5 of 9: imidazole glycerol-phosphate synthase (EC 4.3.2.10). Genes: hisF (UE46_13640, A0A1S7FX92)
  5-[(5-phospho-1-deoxy-D-ribulos-1-ylimino)methylamino]-1-(5-phospho-beta-D-ribosyl)imidazole-4-carboxamide + L-glutamine = D-erythro-1-(imidazol-4-yl)glycerol 3-phosphate + 5-amino-1-(5-phospho-beta-D-ribosyl)imidazole-4-carboxamide + L-glutamate + H(+) [RHEA:24793]
Step 5 of 9: imidazole glycerol-phosphate synthase (EC 4.3.2.10); glutaminase (EC 3.5.1.2). Genes: hisH (UE46_13630, A0A1S7FXA0)
  5-[(5-phospho-1-deoxy-D-ribulos-1-ylimino)methylamino]-1-(5-phospho-beta-D-ribosyl)imidazole-4-carboxamide + L-glutamine = D-erythro-1-(imidazol-4-yl)glycerol 3-phosphate + 5-amino-1-(5-phospho-beta-D-ribosyl)imidazole-4-carboxamide + L-glutamate + H(+) [RHEA:24793]
  L-glutamine + H2O = L-glutamate + NH4(+) [RHEA:15889]
Step 6 of 9: imidazoleglycerol-phosphate dehydratase (EC 4.2.1.19). Genes: hisB (UE46_13625, A0A1S7FWZ7)
  D-erythro-1-(imidazol-4-yl)glycerol 3-phosphate = 3-(imidazol-4-yl)-2-oxopropyl phosphate + H2O [RHEA:11040]
Step 7 of 9: histidinol-phosphate transaminase (EC 2.6.1.9). Genes: hisC (UE46_06865, A0A1S7FTL1), hisC (UE46_13655, A0A1S7FX35)
  L-histidinol phosphate + 2-oxoglutarate = 3-(imidazol-4-yl)-2-oxopropyl phosphate + L-glutamate [RHEA:23744]
Step 8 of 9: histidinol-phosphatase (EC 3.1.3.15). Genes: UE46_13600 (A0A1S7FX26)
  L-histidinol phosphate + H2O = L-histidinol + phosphate [RHEA:14465]
Step 9 of 9: histidinol dehydrogenase (EC 1.1.1.23). Genes: hisD (UE46_13620, A0A1S7FX22)
  L-histidinol + 2 NAD(+) + H2O = L-histidine + 2 NADH + 3 H(+) [RHEA:20641]

Not placed at a step:
Other members. Genes: hisZ (UE46_13610, A0A1S7FWZ1)
